EMBL GEMs Arcticibacter svalbardensis MN12 7: Alanine and Aspartate Metabolism
Organism: Arcticibacter svalbardensis MN12 7
6 reactions and 6 genes.
The model file names no subsystems; reactions are grouped by the subsystem or pathway that their identifiers have in BiGG, VMH, KEGG or MetaCyc, so a group may be only a fragment of its pathway.

1. Alanine racemase, EC 5.1.1.1
   L-Alanine ⇌ D-Alanine  (cytosol)
   Genes: WP_016194312.1

2. L-alanine transaminase, EC 2.6.1.2
   2-Oxoglutarate + L-Alanine ⇌ L-Glutamate + Pyruvate  (cytosol)
   Genes: WP_016195564.1

3. Aspartate transaminase, EC 2.6.1.1
   2-Oxoglutarate + L-Aspartate ⇌ L-Glutamate + Oxaloacetate  (cytosol)
   Genes: WP_016195564.1 or WP_040299196.1

4. L-asparaginase, EC 3.5.1.38
   L-Asparagine + H2O → L-Aspartate + Ammonium  (periplasm)
   Genes: WP_016197327.1

5. L-asparaginase, EC 3.5.1.38
   L-Asparagine + H2O → L-Aspartate + Ammonium  (cytosol)
   Genes: WP_016196003.1 or WP_016197327.1

6. Asparagine synthase (glutamine-hydrolysing), EC 6.3.5.4
   L-Aspartate + ATP + L-Glutamine + H2O → AMP + L-Asparagine + L-Glutamate + H+ + Diphosphate  (cytosol)
   Genes: WP_016196206.1

Genes: WP_016194312.1, WP_016195564.1, WP_016196003.1, WP_016197327.1, WP_016196206.1, WP_040299196.1